Valine, leucine and isoleucine biosynthesis in Hamiltonella defensa subsp. Acyrthosiphon pisum (strain 5AT)
Subsystem of Path2Models BMID000000140873, a genome-scale metabolic model of Hamiltonella defensa subsp. Acyrthosiphon pisum (strain 5AT). It holds 3 reactions and 1 gene.
The model assigns no subsystems; reactions are grouped by the KEGG pathway of their KEGG reaction, so a group may be only a fragment of its pathway. Arrows are two-way because the pipeline did not curate directions.

1. L-Valine:2-oxoglutarate aminotransferase, EC 2.6.1.42, 2.6.1.6
   3-methyl-2-oxobutanoate + L-glutamate ⇌ L-valine zwitterion + 2-oxoglutarate  (intracellular)
   Genes: HDEF_RS08175

2. L-Valine:pyruvate aminotransferase, EC 2.6.1.66
   3-methyl-2-oxobutanoate + L-alanine zwitterion ⇌ L-valine zwitterion + pyruvate  (intracellular)
   Genes: HDEF_RS08175

3. L-Valine:NAD+ oxidoreductase(deaminating), EC 1.4.1.23, 1.4.1.9
   H(+) + NADH(2-) + NH4(+) + 3-methyl-2-oxobutanoate ⇌ L-valine zwitterion + H2O + NAD(+)  (intracellular)
   Genes: HDEF_RS08175